# Spats2l
Organism: Rattus norvegicus (translated from human by orthology)
Identifier: Q5U2T3
Protein name: SPATS2-like protein

Regulation collected from pathway and interaction resources:
- Esr1 regulates transcription of Spats2l [HTRIdb, PAZAR, ReMap, DoRothEA confidence B; PMID 18414489]
- Foxp3 regulates transcription of Spats2l [HTRIdb; PMID 20554955]